Organism: Syncephalastrum racemosum. Proteins placed by automatic annotation (unreviewed entries).

Sub-pathway: phosphatidylethanolamine from CDP-diacylglycerol
Step 2 of 2: phosphatidylserine decarboxylase (EC 4.1.1.65). Genes: PSD2 (BCR43DRAFT_462265, A0A1X2H4J2), PSD1 (BCR43DRAFT_485057, A0A1X2HLV8)
  a 1,2-diacyl-sn-glycero-3-phospho-L-serine + H(+) = a 1,2-diacyl-sn-glycero-3-phosphoethanolamine + CO2 [RHEA:20828]

Not placed at a step:
Other members. Genes: BCR43DRAFT_530230 (A0A1X2HI78)

Pathway: phosphatidylethanolamine biosynthesis (phospholipid metabolism) in Syncephalastrum racemosum.
